Organism: Solanum tuberosum
Source: MapMan bin assignment (Mercator4 v7, UniTato)

Genes assigned to this bin (1):
- Soltu.DM.07G000520

MapMan bin: 14 > 3 > 2 > 3
Identifier: 14.3.2.3
Parent bin: 14 > 3 > 2
